Pathway: Vancomycin resistance - Microbacterium sufflavum
KEGG pathway msuf01502
Organism: Microbacterium sufflavum (Prokaryotes > Bacteria > Actinomycetota > Microbacterium)
The steps and any description are KEGG's general ones. This genome's genes are matched to them by orthology.
Only part of this genome's gene assignments is listed here.
Class: Human Diseases > Drug resistance: antimicrobial

[Genes]
  mraY (KV394_15755): phospho-N-acetylmuramoyl-pentapeptide-transferase [K01000; EC 2.7.8.13]
  alr (KV394_06795): alanine racemase [K01775; EC 5.1.1.1]
  KV394_06785: response regulator transcription factor [K18352]
